Serine biosynthesis in Miniimonas S16

Genome GCF_003074035.1 (Actinomycetota); 4 of 4 orthologous groups present.

- SerA, Phosphoglycerate dehydrogenase (COG0111; EC 1.1.1.95): DCS86_RS06365 (WP_108718297.1, 314 aa), DCS86_RS14985 (WP_108719678.1, 400 aa)
- SerC, Phosphoserine aminotransferase (COG1932; EC 2.6.1.52): DCS86_RS05325 (WP_234417920.1, 369 aa)
- SerB, Phosphoserine phosphatase (COG0560; EC 3.1.3.3): DCS86_RS01930 (WP_234417898.1, 202 aa)
- GlyA, Glycine/serine hydroxymethyltransferase (COG0112; EC 2.1.2.1): DCS86_RS12660 (WP_108719298.1, 424 aa)
